Glycerophospholipid metabolism in Rhizobium skierniewicense

Class: Membrane lipid metabolism. Proteins placed by automatic annotation (unreviewed entries).

Member: glycerol-3-phosphate dehydrogenase [NAD(P)(+)] (EC 1.1.1.94); glycerol-3-phosphate dehydrogenase (NAD(+)) (EC 1.1.1.8). Genes: gpsA (GGQ73_002296, A0A7W6C5Y1)
  sn-glycerol 3-phosphate + NAD(+) = dihydroxyacetone phosphate + NADH + H(+) [RHEA:11092]
  sn-glycerol 3-phosphate + NADP(+) = dihydroxyacetone phosphate + NADPH + H(+) [RHEA:11096]
